Glycerophospholipid metabolism in Parvimonas parva
Subsystem of 2769485.3 (emmamglass/ProbioticsAndWomensHealth), a genome-scale metabolic model of Parvimonas parva. It holds 11 reactions and 13 genes.
The model file names no subsystems; reactions are grouped by the subsystem or pathway that their identifiers have in BiGG, VMH, KEGG or MetaCyc, so a group may be only a fragment of its pathway.
The model names genes by KEGG entries, such as pmic:NW74_06295. These are probably homologs, not this organism's own genes.

reaction | equation | compartment | EC | gene rule | PMID
cardiolipin synthase | 2 Phosphatidylglycerol <-> Cardiolipin + Glycerol | cytosol | 2.7.8.- | pmic:NW74_06295 | -
Phsophatidyl-L-serine carboxy-lyase | ps_BS + H+ <-> Phosphatidylethanolamine + CO2 | cytosol | 4.1.1.65 | lbj:LBJ_1632 or lst:LSS_02669 or lbl:LBL_1850 | -
Phosphatidylethanolamine phosphatidohydrolase | H2O + Phosphatidylethanolamine <-> 1,2-diacyl-sn-glycerol 3-phosphate + H+ + Aminoethanol | cytosol | 3.1.4.4 | anc:GBB76_04050 | -
Phosphatidylcholine phosphatidohydrolase | Lecithin + H2O <-> Choline + H+ + 1,2-diacyl-sn-glycerol 3-phosphate | cytosol | 3.1.4.4 | anc:GBB76_04050 | -
CTP:phosphatidate cytidyltransferase | CTP + 1,2-diacyl-sn-glycerol 3-phosphate <-> CDP-diacylglycerol + PPi | cytosol | 2.7.7.41 | pmic:NW74_04395 | -
CDPdiacylglycerol:sn-glycerol-3-phosphate 3-phosphatidyltransferase | Glycerol-3-phosphate + CDP-diacylglycerol <-> Phosphatidylglycerophosphate + CMP + H+ | cytosol | 2.7.8.5 | pmic:NW74_03920 | -
Glycerophosphodiester phosphodiesterase (Glycerophosphoethanolamine) | Glycerophosphoethanolamine + H2O -> H+ + Glycerol-3-phosphate + Aminoethanol | cytosol | 3.1.4.2, 3.1.4.46 | pmic:NW74_00415 or pmic:NW74_03365 or pmic:NW74_05630 | -
1.1.1.8-RXN | NAD + Glycerol-3-phosphate <-> Glycerone-phosphate + NADH + H+ | cytosol | 1.1.1.8, 1.1.1.94 | pmic:NW74_00335 or cchv:BTM20_06510 | -
Glycerol-3-Phosphate Dehydrogenase (Nad(P)+)-(Nadp) | NADP + Glycerol-3-phosphate <-> NADPH + H+ + Glycerone-phosphate | cytosol | 1.1.1.94 | pmic:NW74_00335 or cchv:BTM20_06510 | -
RXN-6841 | FAD + Glycerol-3-phosphate <-> FADH2 + Glycerone-phosphate | cytosol | 1.1.5.3, 1.1.99.5 | pmic:NW74_03585 | -
Sn-Glycero-3-Phosphocholine Glycerophosphohydrolase | Glycerophosphocholine + H2O -> H+ + Glycerol-3-phosphate + Choline | cytosol | 3.1.4.2, 3.1.4.46 | pmic:NW74_00415 or pmic:NW74_03365 or pmic:NW74_05630 | -

Genes: pmic:NW74_00335, cchv:BTM20_06510, pmic:NW74_06295, lbj:LBJ_1632, lst:LSS_02669, lbl:LBL_1850, anc:GBB76_04050, pmic:NW74_03585, pmic:NW74_00415, pmic:NW74_03365, pmic:NW74_05630, pmic:NW74_04395, pmic:NW74_03920